# Base excision repair - Melampsora larici-populina
KEGG pathway mlr03410
Organism: Melampsora larici-populina (Eukaryotes > Fungi > Basidiomycetes > Pucciniomycetes)
Projected from a reference pathway through KEGG orthologs, so not all of it need apply to this organism.
Class: Genetic Information Processing > Replication and repair

Genes
- MELLADRAFT_27095: hypothetical protein [K03660; EC 3.2.2.-, 4.2.99.18]
- MELLADRAFT_26899: hypothetical protein [K10773; EC 3.2.2.-, 4.2.99.18]
- MELLADRAFT_77474: hypothetical protein [K10773; EC 3.2.2.-, 4.2.99.18]
- MELLADRAFT_110942: hypothetical protein [K03648; EC 3.2.2.27]
- MELLADRAFT_117430: hypothetical protein [K03648; EC 3.2.2.27]
- MELLADRAFT_105457: hypothetical protein [K10771; EC 3.1.11.2]
- MELLADRAFT_89991: hypothetical protein [K08073; EC 3.1.3.32, 2.7.1.78]
- MELLADRAFT_39474: hypothetical protein [K02332; EC 2.7.7.7]
- MELLADRAFT_53062: hypothetical protein [K02327; EC 2.7.7.7]
- MELLADRAFT_35023: hypothetical protein [K02328]
- MELLADRAFT_39519: hypothetical protein [K02324; EC 2.7.7.7]
- MELLADRAFT_105465: hypothetical protein [K02325; EC 2.7.7.7]
- MELLADRAFT_92645: hypothetical protein [K02326; EC 2.7.7.7]
- MELLADRAFT_39278: hypothetical protein [K04802]
- MELLADRAFT_41277: hypothetical protein [K04802]
- MELLADRAFT_46497: hypothetical protein [K10754]
- MELLADRAFT_47409: hypothetical protein [K10755]
- MELLADRAFT_72257: hypothetical protein [K10755]
- MELLADRAFT_37376: hypothetical protein [K10756]
- MELLADRAFT_47841: hypothetical protein [K10756]
- MELLADRAFT_110505: hypothetical protein [K04799; EC 3.1.-.-]
- MELLADRAFT_41015: hypothetical protein [K10747; EC 6.5.1.1, 6.5.1.6, 6.5.1.7]
- MELLADRAFT_43085: hypothetical protein [K01247; EC 3.2.2.21]
